Galactose metabolism in Rhizobium album

Class: Carbohydrate metabolism. Proteins placed by automatic annotation (unreviewed entries).

Member: UDP-glucose 4-epimerase (EC 5.1.3.2). Genes: galE (DEM27_00450, A0A2U2DWL2), galE (DEM27_00750, A0A2U2DX23)
  UDP-alpha-D-glucose = UDP-alpha-D-galactose [RHEA:22168]
